# Glycolysis / Gluconeogenesis - Cronobacter condimenti
KEGG pathway ccon00010
Organism: Cronobacter condimenti (Prokaryotes > Bacteria > Enterobacteria > Cronobacter)
Projected from a reference pathway through KEGG orthologs, so not all of it need apply to this organism.
Class: Metabolism > Carbohydrate metabolism

Glycolysis is the process of converting glucose into pyruvate and generating small amounts of ATP (energy) and NADH (reducing power). It is a central pathway that produces important precursor metabolites: six-carbon compounds of glucose-6P and fructose-6P and three-carbon compounds of glycerone-P, glyceraldehyde-3P, glycerate-3P, phosphoenolpyruvate, and pyruvate. Acetyl-CoA, another important precursor metabolite, is produced by oxidative decarboxylation of pyruvate. When the enzyme genes of this pathway are examined in completely sequenced genomes, the reaction steps of three-carbon compounds from glycerone-P to pyruvate form a conserved core module, which is found in almost all organisms and which sometimes contains operon structures in bacterial genomes. Gluconeogenesis is a synthesis pathway of glucose from noncarbohydrate precursors. It is essentially a reversal of glycolysis with minor variations of alternative paths.

Glycolysis (Embden-Meyerhof pathway), glucose => pyruvate (module M00001, complete in this genome):
1) alpha-D-Glucose => alpha-D-Glucose 6-phosphate. ATP + alpha-D-Glucose <=> ADP + alpha-D-Glucose 6-phosphate (R01786, EC 2.7.1.2). Catalysed by glucokinase: glk (AFK62_14220).
2) alpha-D-Glucose 6-phosphate <=> D-Fructose 6-phosphate (R13199, EC 5.3.1.9). Catalysed by glucose-6-phosphate isomerase: pgi (AFK62_17980).
3) D-Fructose 6-phosphate => D-Fructose 1,6-bisphosphate. ATP + D-Fructose 6-phosphate <=> ADP + D-Fructose 1,6-bisphosphate (R00756, EC 2.7.1.11). Catalysed by 6-phosphofructokinase 1: AFK62_19465; 6-phosphofructokinase 2: AFK62_08395.
4) D-Fructose 1,6-bisphosphate <=> Glycerone phosphate + D-Glyceraldehyde 3-phosphate (R01068, EC 4.1.2.13). Catalysed by fructose-bisphosphate aldolase, class II: AFK62_16250; fructose-bisphosphate aldolase, class I: AFK62_12745.
5) Glycerone phosphate <=> D-Glyceraldehyde 3-phosphate. D-Glyceraldehyde 3-phosphate <=> Glycerone phosphate (R01015, EC 5.3.1.1). Catalysed by triosephosphate isomerase (TIM): AFK62_00765.
6) D-Glyceraldehyde 3-phosphate <=> 3-Phospho-D-glyceroyl phosphate. D-Glyceraldehyde 3-phosphate + Orthophosphate + NAD+ <=> 3-Phospho-D-glyceroyl phosphate + NADH + H+ (R01061, EC 1.2.1.12). Catalysed by glyceraldehyde 3-phosphate dehydrogenase (phosphorylating): AFK62_04475, AFK62_08235.
7) 3-Phospho-D-glyceroyl phosphate <=> 3-Phospho-D-glycerate. ATP + 3-Phospho-D-glycerate <=> ADP + 3-Phospho-D-glyceroyl phosphate (R01512, EC 2.7.2.3). Catalysed by phosphoglycerate kinase: AFK62_16255.
8) 3-Phospho-D-glycerate <=> 2-Phospho-D-glycerate. 2-Phospho-D-glycerate <=> 3-Phospho-D-glycerate (R01518, EC 5.4.2.11, 5.4.2.12). Catalysed by 2,3-bisphosphoglycerate-dependent phosphoglycerate mutase: gpmA (AFK62_06260); 2,3-bisphosphoglycerate-independent phosphoglycerate mutase: AFK62_19520; 2,3-bisphosphoglycerate-dependent phosphoglycerate mutase: AFK62_03235.
9) 2-Phospho-D-glycerate <=> Phosphoenolpyruvate. 2-Phospho-D-glycerate <=> Phosphoenolpyruvate + H2O (R00658, EC 4.2.1.11). Catalysed by enolase 1/2/3: eno (AFK62_15755).
10) Phosphoenolpyruvate => Pyruvate. ATP + Pyruvate <=> ADP + Phosphoenolpyruvate (R00200, EC 2.7.1.40). Catalysed by pyruvate kinase: AFK62_08620, AFK62_11560.

Gluconeogenesis, oxaloacetate => fructose-6P (module M00003, complete in this genome):
1) Oxaloacetate => Phosphoenolpyruvate. ATP + Oxaloacetate <=> ADP + Phosphoenolpyruvate + CO2 (R00341, EC 4.1.1.49). Catalysed by phosphoenolpyruvate carboxykinase (ATP): AFK62_18590.
2) Phosphoenolpyruvate <=> 2-Phospho-D-glycerate. Reaction R00658 (eno), as in step 9 of module M00001.
3) 2-Phospho-D-glycerate <=> 3-Phospho-D-glycerate. Reaction R01518 (gpmA, AFK62_19520, AFK62_03235), as in step 8 of module M00001.
4) 3-Phospho-D-glycerate <=> 3-Phospho-D-glyceroyl phosphate. Reaction R01512 (AFK62_16255), as in step 7 of module M00001.
5) 3-Phospho-D-glyceroyl phosphate <=> D-Glyceraldehyde 3-phosphate. Reaction R01061 (AFK62_04475, AFK62_08235), as in step 6 of module M00001.
6) D-Glyceraldehyde 3-phosphate <=> Glycerone phosphate. Reaction R01015 (AFK62_00765), as in step 5 of module M00001.
7) Glycerone phosphate + D-Glyceraldehyde 3-phosphate <=> D-Fructose 1,6-bisphosphate. Reaction R01068 (AFK62_16250, AFK62_12745), as in step 4 of module M00001.
8) D-Fructose 1,6-bisphosphate => D-Fructose 6-phosphate. D-Fructose 1,6-bisphosphate + H2O <=> D-Fructose 6-phosphate + Orthophosphate (R00762, EC 3.1.3.11). Catalysed by fructose-1,6-bisphosphatase II: AFK62_00785; fructose-1,6-bisphosphatase I: AFK62_17200.

Pyruvate oxidation, pyruvate => acetyl-CoA (module M00307, complete in this genome):
1) Pyruvate + Thiamin diphosphate => 2-(alpha-Hydroxyethyl)thiamine diphosphate. Pyruvate + Thiamin diphosphate <=> 2-(alpha-Hydroxyethyl)thiamine diphosphate + CO2 (R00014, EC 1.2.4.1). Catalysed by pyruvate dehydrogenase E1 component: aceE (AFK62_03785).
2) 2-(alpha-Hydroxyethyl)thiamine diphosphate + Enzyme N6-(lipoyl)lysine <=> [Dihydrolipoyllysine-residue acetyltransferase] S-acetyldihydrolipoyllysine + Thiamin diphosphate (R03270, EC 1.2.4.1). Catalysed by pyruvate dehydrogenase E1 component: aceE.
3) [Dihydrolipoyllysine-residue acetyltransferase] S-acetyldihydrolipoyllysine <=> Acetyl-CoA + Enzyme N6-(dihydrolipoyl)lysine. Acetyl-CoA + Enzyme N6-(dihydrolipoyl)lysine <=> CoA + [Dihydrolipoyllysine-residue acetyltransferase] S-acetyldihydrolipoyllysine (R02569, EC 2.3.1.12). Catalysed by pyruvate dehydrogenase E2 component (dihydrolipoyllysine-residue acetyltransferase): aceF (AFK62_03790).
* Alternative to steps 1-3: Pyruvate => Acetyl-CoA. Pyruvate + CoA + NAD+ <=> Acetyl-CoA + CO2 + NADH + H+ (R00209, EC 1.2.1.104). Catalysed by pyruvate dehydrogenase E1 component: aceE; dihydrolipoyl dehydrogenase: AFK62_03795; pyruvate dehydrogenase E2 component (dihydrolipoyllysine-residue acetyltransferase): aceF. Alternatively: 2 Reduced ferredoxin + Acetyl-CoA + CO2 + 2 H+ <=> 2 Oxidized ferredoxin + Pyruvate + CoA (R01196, EC 1.2.7.1). Catalysed by pyruvate-ferredoxin/flavodoxin oxidoreductase: AFK62_10250. Alternatively: Pyruvate + CoA + Oxidized flavodoxin <=> Acetyl-CoA + CO2 + Reduced flavodoxin (R10866, EC 1.2.8.1). Catalysed by pyruvate-ferredoxin/flavodoxin oxidoreductase: AFK62_10250.
4) Enzyme N6-(dihydrolipoyl)lysine <=> Enzyme N6-(lipoyl)lysine. Enzyme N6-(dihydrolipoyl)lysine + NAD+ <=> Enzyme N6-(lipoyl)lysine + NADH + H+ (R07618, EC 1.8.1.4). Catalysed by dihydrolipoyl dehydrogenase: AFK62_03795.

Further reactions:
* alpha-D-Glucose <=> beta-D-Glucose (R01602, EC 5.1.3.3). Catalysed by aldose 1-epimerase: galM (AFK62_06265).
* beta-D-Glucose => beta-D-Glucose 6-phosphate. ATP + beta-D-Glucose <=> ADP + beta-D-Glucose 6-phosphate (R01600, EC 2.7.1.2). Catalysed by glucokinase: glk.
* alpha-D-Glucose 6-phosphate <=> beta-D-Glucose 6-phosphate (R02739, EC 5.1.3.15, 5.3.1.9). Catalysed by glucose-6-phosphate 1-epimerase: AFK62_08230; glucose-6-phosphate isomerase: pgi.
* alpha-D-Glucose 6-phosphate <=> beta-D-Fructose 6-phosphate (R02740, EC 5.3.1.9). Catalysed by glucose-6-phosphate isomerase: pgi.
* Pyruvate <=> Phosphoenolpyruvate. ATP + Pyruvate + H2O <=> AMP + Phosphoenolpyruvate + Orthophosphate (R00199, EC 2.7.9.2). Catalysed by pyruvate, water dikinase: AFK62_08550.
* Acetate => Acetyl-CoA. ATP + Acetate + CoA <=> AMP + Diphosphate + Acetyl-CoA (R00235, EC 6.2.1.1). Catalysed by acetyl-CoA synthetase: AFK62_17730.
* Acetaldehyde <=> Acetate. Acetaldehyde + NADP+ + H2O <=> Acetate + NADPH + H+ (R00711, EC 1.2.1.-). Catalysed by aldehyde dehydrogenase: AFK62_10265.
* (S)-Lactate <=> Pyruvate. (S)-Lactate + NAD+ <=> Pyruvate + NADH + H+ (R00703, EC 1.1.1.27). Catalysed by L-lactate dehydrogenase: ldh (AFK62_09765).
* Ethanol <=> Acetaldehyde. Ethanol + NADP+ <=> Acetaldehyde + NADPH + H+ (R00746, EC 1.1.1.2). Catalysed by alcohol/geraniol dehydrogenase (NADP+): AFK62_02710; alcohol dehydrogenase (NADP+): AFK62_09515.
* Ethanol <=> Acetaldehyde. Ethanol + NAD+ <=> Acetaldehyde + NADH + H+ (R00754, EC 1.1.1.1). Catalysed by S-(hydroxymethyl)glutathione dehydrogenase / alcohol dehydrogenase: AFK62_10125; acetaldehyde dehydrogenase / alcohol dehydrogenase: AFK62_10755; alcohol dehydrogenase, propanol-preferring: AFK62_10260; alcohol dehydrogenase: AFK62_00820, AFK62_00900.
* D-Glucose 1-phosphate => alpha-D-Glucose. D-Glucose 1-phosphate + H2O <=> alpha-D-Glucose + Orthophosphate (R00947, EC 3.1.3.10). Catalysed by glucose-1-phosphatase: AFK62_19795.
* D-Glucose 1-phosphate <=> alpha-D-Glucose 6-phosphate (R00959, EC 5.4.2.2). Catalysed by phosphoglucomutase: AFK62_06015.
* D-Glucose => alpha-D-Glucose 6-phosphate. Protein N(pi)-phospho-L-histidine + D-Glucose <=> Protein histidine + alpha-D-Glucose 6-phosphate (R02738, EC 2.7.1.199). Catalysed by sugar PTS system EIIA component: AFK62_14340; glucose PTS system EIICB or EIICBA component: AFK62_07860; maltose/glucose PTS system EIICB component: AFK62_09110, AFK62_14755, AFK62_15740; glucose PTS system EIICBA or EIICB component: AFK62_05515.
* Salicin => Salicin 6-phosphate. Protein N(pi)-phospho-L-histidine + Salicin <=> Protein histidine + Salicin 6-phosphate (R04394, EC 2.7.1.-). Catalysed by beta-glucoside (arbutin/salicin/cellobiose) PTS system EIICB component: AFK62_02935; sugar PTS system EIIA component: AFK62_14340.
* Salicin 6-phosphate => beta-D-Glucose 6-phosphate. Salicin 6-phosphate + H2O <=> Salicyl alcohol + beta-D-Glucose 6-phosphate (R05134, EC 3.2.1.86). Catalysed by 6-phospho-beta-glucosidase: AFK62_08520; 6-phospho-beta-glucosidase: AFK62_02940, AFK62_06455, AFK62_06460, AFK62_08900, AFK62_16005, AFK62_16160, AFK62_20580.
* Arbutin => Arbutin 6-phosphate. Protein N(pi)-phospho-L-histidine + Arbutin <=> Protein histidine + Arbutin 6-phosphate (R05132, EC 2.7.1.-). Catalysed by beta-glucoside (arbutin/salicin/cellobiose) PTS system EIICB component: AFK62_02935; sugar PTS system EIIA component: AFK62_14340.
* Arbutin 6-phosphate => beta-D-Glucose 6-phosphate. Arbutin 6-phosphate + H2O <=> Hydroquinone + beta-D-Glucose 6-phosphate (R05133, EC 3.2.1.86). Catalysed by 6-phospho-beta-glucosidase: AFK62_08520; 6-phospho-beta-glucosidase: AFK62_02940, AFK62_06455, AFK62_06460, AFK62_08900, AFK62_16005, AFK62_16160, AFK62_20580.

Modules complete in this genome:
* Glycolysis, core module involving three-carbon compounds (M00002)
* Gluconeogenesis, oxaloacetate => fructose-6P (M00003)
* Glycolysis (Embden-Meyerhof pathway), glucose => pyruvate (M00001)
* Pyruvate oxidation, pyruvate => acetyl-CoA (M00307)
